Disease: spermatogenic failure 96
Species: Mus musculus
Database: Rat Genome Database disease ontology annotations
Description: A spermatogenic failure characterized by male infertility due to nonobstructive azoospermia with reduced numbers of spermatocytes and no spermatids seen in testicular tissue, resulting from apparent arrest of spermatogenesis at the zygotene stage, that has material basis in homozygous mutation in the SPATA22 gene on chromosome 17p13.
Identifier: DOID:0070725
Synonyms: SPGF96
Parent terms: is a autosomal recessive disease; is a spermatogenic failure
Evidence codes: ISO sequence orthology

Genes annotated directly (1):
- Spata22 (spermatogenesis associated 22): ISO from ClinVar; ISO from OMIM
